Organism: Arabidopsis thaliana
Source: MapMan bin assignment (Mercator4 X4, Ensembl Plants 39)

Genes assigned to this bin (2):
- DRM2 (domains rearranged methyltransferase 2)
- DRM1 (domains rearranged methylase 1)

MapMan bin: Chromatin organisation > DNA methylation > canonical RNA-directed DNA methylation pathway > DRM2 de novo DNA methylase
Identifier: 12.5.1.4
Parent bin: Chromatin organisation > DNA methylation > canonical RNA-directed DNA methylation pathway
